Leukotriene B4 biosynthesis in Ceyx cyanopectus

Class: Lipid metabolism. Proteins placed by automatic annotation (unreviewed entries).

Member: leukotriene-A4 hydrolase (EC 3.3.2.6). Genes: Lta4h (CEYCYA_R08406, A0A7L4MTP2)
  leukotriene A4 + H2O = leukotriene B4 [RHEA:22324]
